(R,R)-butane-2,3-diol biosynthesis in Lentilactobacillus hilgardii DSM 20176 = ATCC 8290

Class: Polyol metabolism. Proteins placed by automatic annotation (unreviewed entries).

Sub-pathway: (R,R)-butane-2,3-diol from pyruvate
Step 2 of 3: acetolactate decarboxylase (EC 4.1.1.5). Genes: budA (HMPREF0519_1140, C0XIS9)
  (2S)-2-acetolactate + H(+) = (R)-acetoin + CO2 [RHEA:21580]
